PpGpp biosynthesis in Gordonia sihwensis NBRC 108236

Class: Purine metabolism. Proteins placed by automatic annotation (unreviewed entries).

Sub-pathway: ppGpp from GTP
Step 1 of 2: GTP diphosphokinase (EC 2.7.6.5). Genes: relA (GSI01S_48_00010, L7LP27)
  GTP + ATP = guanosine 3'-diphosphate 5'-triphosphate + AMP [RHEA:22088]
